Glycosylphosphatidylinositol-anchor biosynthesis in Elysia chlorotica

Class: Glycolipid biosynthesis. Proteins placed by automatic annotation (unreviewed entries).

Other members. Genes: EGW08_012932 (A0A3S0ZHZ3), EGW08_013336 (A0A3S0ZN91), EGW08_019846 (A0A3S1B143), EGW08_015475 (A0A3S1BBK0), EGW08_012315 (A0A3S1BBY6), EGW08_006581 (A0A3S1BK56), EGW08_010672 (A0A3S1HKV0), EGW08_008521 (A0A3S1HPR3), EGW08_002611 (A0A3S1I039), EGW08_002222 (A0A3S1I0V8), EGW08_018760 (A0A433SW15), EGW08_010710 (A0A433TIW6), EGW08_007975 (A0A433TRR5), EGW08_005396 (A0A433TZ63), EGW08_005264 (A0A433TZC9)
